Organism: Zea mays
Source: MapMan bin assignment (PLAZA 5.0)

Genes assigned to this bin (1):
- LOC100384405 (uncharacterized LOC100384405)

MapMan bin: Multi-process regulation > phosphatidylinositol and inositol phosphate system > degradation > inositol-phosphate monophosphatase (IMPL)
Identifier: 27.5.2.2
Parent bin: Multi-process regulation > phosphatidylinositol and inositol phosphate system > degradation
